Photosynthesis > photophosphorylation > ATP synthase complex > assembly > assembly factor (CGL160)
Helianthus annuus, MapMan bin assignment (PLAZA 5.0)

Identifier: 1.1.9.3.1
Parent bin: Photosynthesis > photophosphorylation > ATP synthase complex > assembly

Genes assigned to this bin (1):
- HanXRQChr17g0557951
